Sulfur relay system - Pseudomonas orientalis
KEGG pathway poi04122
Organism: Pseudomonas orientalis (Prokaryotes > Bacteria > other Gammaproteobacteria > Pseudomonas)
Derived from the reference map by orthology, which does not show that the pathway is active here.
Only part of this genome's gene assignments is listed here.
Class: Genetic Information Processing > Folding, sorting and degradation

## Interactions and regulation (reference wiring, genes placed by orthology)
* BOP93_04760 [moaD] activates BOP93_04765 [MOCS2B].

## Genes
* BOP93_24665: sulfurtransferase [K01011; EC 2.8.1.1, 2.8.1.2]
* BOP93_01605: tRNA 4-thiouridine(8) synthase ThiI [K03151; EC 2.8.1.4]
* BOP93_04765: molybdenum cofactor biosynthesis protein MoaE [K03635; EC 2.8.1.12]
* BOP93_04760: molybdopterin synthase sulfur carrier subunit [K03636]
* BOP93_04755: molybdenum cofactor biosynthesis protein C [K03637; EC 4.6.1.17]
* BOP93_08305: molybdenum cofactor biosynthesis protein B [K03638; EC 2.7.7.75]
* BOP93_19500: radical SAM protein [K03639; EC 4.1.99.22]
* BOP93_22335: cyclic pyranopterin phosphate synthase MoaA [K03639; EC 4.1.99.22]
